EMBL GEMs Pseudobacteroides cellulosolvens ATCC 35603 DSM 2933: Folate Metabolism
Organism: Pseudobacteroides cellulosolvens ATCC 35603 DSM 2933
13 reactions and 9 genes.
The model file names no subsystems; reactions are grouped by the subsystem or pathway that their identifiers have in BiGG, VMH, KEGG or MetaCyc, so a group may be only a fragment of its pathway.

reaction | equation | compartment | EC | gene rule | PMID
Formimidoyltransferase cyclodeaminase reversible | 2 H+ + 5forthf c => 5,10-Methenyltetrahydrofolate + Ammonium | cytosol | 4.3.1.4 | - | -
Methenyltetrahydrofolate cyclohydrolase | H2O + 5,10-Methenyltetrahydrofolate <=> 10-Formyltetrahydrofolate + H+ | cytosol | 3.5.4.9 | WP_036935035.1 or WP_036943795.1 or WP_036946314.1 | -
Methylenetetrahydrofolate dehydrogenase (NADP) | 5,10-Methylenetetrahydrofolate + NADP+ <=> 5,10-Methenyltetrahydrofolate + NADPH | cytosol | 1.5.1.5 | WP_036943795.1 or WP_036946314.1 | -
Tetrahydrofolate aminomethyltransferase | H2O + 5,10-Methenyltetrahydrofolate => 5-Formyltetrahydrofolate + H+ | cytosol | 2.1.2.10 | WP_036942278.1 | -
5 formethyltetrahydrofolate cyclo ligase | 5-Formyltetrahydrofolate + ATP => ADP + 5,10-Methenyltetrahydrofolate + Phosphate | cytosol | 6.3.3.2 | WP_050752929.1 | -
Glycolaldehyde dehydrogenase | Glycolaldehyde + H2O + NAD+ => Glycolate + 2 H+ + NADH | cytosol | 1.2.1.21 | - | -
Formimidoyltransferase cyclodeaminase | L-Glutamate + 5forthf c <=> H+ + 5,6,7,8-Tetrahydrofolate + N-Formimidoyl-L-glutamate | cytosol | 4.3.1.4 | - | -
Formate-tetrahydrofolate ligase | ATP + Formate + 5,6,7,8-Tetrahydrofolate => 10-Formyltetrahydrofolate + ADP + Phosphate | cytosol | 6.3.4.3 | WP_036935035.1 or WP_036943795.1 | -
2-amino-4-hydroxy-6-hydroxymethyldihydropteridine diphosphokinase | ATP + 2 Amino 4 hydroxy 6 hydroxymethyl 7 8 dihydropteridine => AMP + H+ + 2 Amino 4 hydroxy 6 hydroxymethyl 7 8 dihydropteridine diphosphate | cytosol | - | WP_036945821.1 | -
Dihydropteroate synthase | 4-Aminobenzoate + 2 Amino 4 hydroxy 6 hydroxymethyl 7 8 dihydropteridine diphosphate => Dihydropteroate + Diphosphate | cytosol | 2.5.1.15 | WP_036945825.1 | -
5 10 methylenetetrahydrofolatereductase  NADPH | 2 H+ + 5,10-Methylenetetrahydrofolate + NADPH => 5-Methyltetrahydrofolate + NADP+ | cytosol | 1.5.1.20 | - | -
Dihydrofolate reductase | 7,8-Dihydrofolate + NADP+ <=> NADPH + Folate | cytosol | - | WP_036943100.1 | -
Folate reductase | NADPH + Folate => 7,8-Dihydrofolate + NADP+ | cytosol | 1.5.1.3 | WP_036943100.1 or WP_036944649.1 | -

Genes: WP_036943100.1, WP_036945825.1, WP_036944649.1, WP_050752929.1, WP_036935035.1, WP_036943795.1, WP_036945821.1, WP_036946314.1, WP_036942278.1